Phytohormone action > gibberellin > biosynthesis > ent-kaurenoic acid oxidase
Oryza brachyantha, MapMan bin assignment (PLAZA 5.0)

Identifier: 11.6.1.4
Parent bin: Phytohormone action > gibberellin > biosynthesis

Genes assigned to this bin (5):
OB06G26530, OB06G26550, OB06G26540, LOC102701085, OB06G26570
